GMP biosynthesis in Bordetella pertussis 18323

Class: Purine metabolism. Proteins placed by automatic annotation (unreviewed entries).

Sub-pathway: GMP from XMP (L-Gln route)
Step 1 of 1: GMP synthase (glutamine-hydrolyzing) (EC 6.3.5.2). Genes: guaA (BN118_2438, A0A0T7CQN5)
  XMP + L-glutamine + ATP + H2O = GMP + L-glutamate + AMP + diphosphate + 2 H(+) [RHEA:11680]
